L-arginine biosynthesis in Fusarium coffeatum

Class: Amino-acid biosynthesis. Proteins placed by automatic annotation (unreviewed entries).

Sub-pathway: L-arginine from L-ornithine and carbamoyl phosphate
Step 3 of 3: argininosuccinate lyase (EC 4.3.2.1). Genes: FIESC28_00718 (A0A366SAR5)
  2-(N(omega)-L-arginino)succinate = fumarate + L-arginine [RHEA:24020]

Sub-pathway: N(2)-acetyl-L-ornithine from L-glutamate
Step 1 of 4: amino-acid N-acetyltransferase (EC 2.3.1.1). Genes: FIESC28_04343 (A0A366S272)
  L-glutamate + acetyl-CoA = N-acetyl-L-glutamate + CoA + H(+) [RHEA:24292]
Step 1 of 4: amino-acid N-acetyltransferase (EC 2.3.1.1); glutamate N-acetyltransferase (EC 2.3.1.35). Genes: FIESC28_04268 (A0A366S2T3), FIESC28_00470 (A0A366SBH0)
  L-glutamate + acetyl-CoA = N-acetyl-L-glutamate + CoA + H(+) [RHEA:24292]
  N(2)-acetyl-L-ornithine + L-glutamate = N-acetyl-L-glutamate + L-ornithine [RHEA:15349]
Step 2 of 4: acetylglutamate kinase (EC 2.7.2.8). Genes: FIESC28_00701 (A0A366SCY2)
  N-acetyl-L-glutamate + ATP = N-acetyl-L-glutamyl 5-phosphate + ADP [RHEA:14629]

Not placed at a step:
Other members. Genes: FIESC28_05251 (A0A366RT74), FIESC28_04367 (A0A366S0H5), FIESC28_04265 (A0A366S0W7), FIESC28_00337 (A0A366SBZ9), FIESC28_00501 (A0A366SCT1)
